Menaquinone biosynthesis in Ruegeria halocynthiae

Class: Quinol/quinone metabolism. Proteins placed by automatic annotation (unreviewed entries).

Sub-pathway: menaquinol from 1,4-dihydroxy-2-naphthoate
Step 2 of 2: demethylmenaquinone methyltransferase (EC 2.1.1.163); 2-methoxy-6-polyprenyl-1,4-benzoquinol methylase (EC 2.1.1.201). Genes: ubiE (SAMN05444358_109109, A0A1H3DVR9)
  a 2-demethylmenaquinol + S-adenosyl-L-methionine = a menaquinol + S-adenosyl-L-homocysteine + H(+) [RHEA:42640]
  a 2-methoxy-6-(all-trans-polyprenyl)benzene-1,4-diol + S-adenosyl-L-methionine = a 5-methoxy-2-methyl-3-(all-trans-polyprenyl)benzene-1,4-diol + S-adenosyl-L-homocysteine + H(+) [RHEA:28286]
